One subsystem of EMBL GEMs Lactobacillus gallinarum HFD4, a genome-scale metabolic model of Lactobacillus gallinarum HFD4: 17 reactions and 9 genes.
The model file names no subsystems; reactions are grouped by the subsystem or pathway that their identifiers have in BiGG, VMH, KEGG or MetaCyc, so a group may be only a fragment of its pathway.

- 3-Oxododecanoyl-CoA + CoA -> Acetyl-CoA + Decanoyl-CoA (n-C10:0CoA) in the cytosol. Acetyl-CoA C-acyltransferase (decanoyl-CoA) (r) (EC 2.3.1.9), encoded by WP_060471767.1.
- 2 Acetyl-CoA <-> Acetoacetyl-CoA + CoA in the cytosol. Acetyl-CoA C-acetyltransferase (EC 2.3.1.9), encoded by WP_060471767.1.
- Acetyl-CoA + Butanoyl-CoA <-> 3-Oxohexanoyl-CoA + CoA in the cytosol. Acetyl-CoA C-acyltransferase (butanoyl-CoA) (r) (EC 2.3.1.9), encoded by WP_060471767.1.
- Acetyl-CoA + Hexanoyl-CoA (n-C6:0CoA) <-> 3-Oxooctanoyl-CoA + CoA in the cytosol. Acetyl-CoA C-acyltransferase (hexanoyl-CoA) (r) (EC 2.3.1.9), encoded by WP_060471767.1.
- Acetyl-CoA + Octanoyl-CoA (n-C8:0CoA) <-> 3-Oxodecanoyl-CoA + CoA in the cytosol. Acetyl-CoA C-acyltransferase (octanoyl-CoA) (r) (EC 2.3.1.9), encoded by WP_060471767.1.
- Acetyl-CoA + Dodecanoyl-CoA (n-C12:0CoA) <-> 3-Oxotetradecanoyl-CoA + CoA in the cytosol. Acetyl-CoA C-acyltransferase (dodecanoyl-CoA) (r) (EC 2.3.1.9), encoded by WP_060471767.1.
- Acetyl-CoA + Tetradecanoyl-CoA (n-C14:0CoA) <-> 3-Oxohexadecanoyl-CoA + CoA in the cytosol. Acetyl-CoA C-acyltransferase (tetradecanoyl-CoA) (r) (EC 2.3.1.9), encoded by WP_060471767.1.
- 3-Oxooctadecanoyl-CoA + CoA <-> Acetyl-CoA + Palmitoyl-CoA (n-C16:0CoA) in the cytosol. Acetyl-CoA acyltransferase (hexadecanoyl-CoA), (r), encoded by WP_060471767.1.
- Acetyl-CoA + ATP + Bicarbonate -> ADP + H+ + Malonyl-CoA + Phosphate in the cytosol. Acetyl-CoA carboxylase (EC 6.4.1.2), encoded by WP_013855208.1 and WP_060471607.1 and WP_060471608.1 and WP_060471609.1.
- Acyl carrier protein + Malonyl-CoA <-> CoA + Malonyl-[acyl-carrier protein] in the cytosol. Malonyl-CoA-ACP transacylase (EC 2.3.1.86), encoded by WP_060471603.1 and WP_060472367.1.
- Acetyl-ACP + H+ + Malonyl-[acyl-carrier protein] -> Acyl carrier protein + Acetoacetyl-ACP + CO2 in the cytosol. Beta-ketoacyl-ACP synthase (EC 2.3.1.86), encoded by WP_003625237.1 or WP_060471605.1.
- Acyl carrier protein + Acetyl-CoA <-> Acetyl-ACP + CoA in the cytosol. Acetyl-CoA ACP transacylase (EC 2.3.1.86), encoded by WP_003625237.1 or WP_060471605.1 or (WP_003625237.1 and WP_060472367.1).
- Acetyl-CoA + H+ + Malonyl-[acyl-carrier protein] -> Acetoacetyl-ACP + CO2 + CoA in the cytosol. Beta-ketoacyl-ACP synthase (2) (EC 2.3.1.180), encoded by WP_003625237.1 or WP_060471605.1.
- H+ + Malonyl-[acyl-carrier protein] -> Acetyl-ACP + CO2 in the cytosol. Malonyl-ACP decarboxylase (EC 4.1.1.87), encoded by WP_003625237.1 or WP_060471605.1.
- Octadecenoyl-CoA (n-C18:1CoA) <-> Trans-Octadec-2-enoyl-CoA in the cytosol. 3-cis-2-trans-enoyl-CoA isomerase (EC 5.3.3.8), no gene assigned.
- (S)-3-Hydroxyoctadecanoyl-CoA <-> H2O + Trans-Octadec-2-enoyl-CoA in the cytosol. 3-hydroxyacyl-CoA dehydratase (3-hydroxyoctadecanoyl-CoA) (EC 4.2.1.134), no gene assigned.
- 3-Oxooctadecanoyl-CoA + H+ + NADH <-> (S)-3-Hydroxyoctadecanoyl-CoA + NAD+ in the cytosol. 3-hydroxyacyl-CoA dehydrogenase (3-oxooctadecanoyl-CoA), peroxisomal (EC 1.1.1.35), no gene assigned.

Genes: WP_060471767.1, WP_013855208.1, WP_060471607.1, WP_060471608.1, WP_060471609.1, WP_003625237.1, WP_060471605.1, WP_060472367.1, WP_060471603.1

Subsystem: Membrane Lipid Metabolism